Pathway: Benzoate degradation - Scardovia inopinata
KEGG pathway sij00362
Organism: Scardovia inopinata (Prokaryotes > Bacteria > Actinomycetota > Scardovia)
Projected from a reference pathway through KEGG orthologs, so not all of it need apply to this organism.
Class: Metabolism > Xenobiotics biodegradation and metabolism

[Reactions]
2-Carboxy-2,5-dihydro-5-oxofuran-2-acetate <=> 2-Oxo-2,3-dihydrofuran-5-acetate. 2-Carboxy-2,5-dihydro-5-oxofuran-2-acetate <=> 2-Oxo-2,3-dihydrofuran-5-acetate + CO2 (R03470, EC 4.1.1.44). Catalysed by 4-carboxymuconolactone decarboxylase: SCIP_0574.
Acetoacetyl-CoA => Acetyl-CoA. 2 Acetyl-CoA <=> CoA + Acetoacetyl-CoA (R00238, EC 2.3.1.9). Catalysed by acetyl-CoA C-acetyltransferase: SCIP_0384.
